Coenzyme A biosynthesis in Affinirhizobium straminoryzae

Class: Cofactor biosynthesis. Proteins placed by automatic annotation (unreviewed entries).

Sub-pathway: CoA from (R)-pantothenate
Step 1 of 5: pantothenate kinase (EC 2.7.1.33). Genes: coaA (FNA46_10940, A0A549TAP8)
  (R)-pantothenate + ATP = (R)-4'-phosphopantothenate + ADP + H(+) [RHEA:16373]
Step 3 of 5: phosphopantothenoylcysteine decarboxylase (EC 4.1.1.36); phosphopantothenate--cysteine ligase (CTP) (EC 6.3.2.5). Genes: coaBC (FNA46_13975, A0A549T7M4)
  N-[(R)-4-phosphopantothenoyl]-L-cysteine + H(+) = (R)-4'-phosphopantetheine + CO2 [RHEA:16793]
  (R)-4'-phosphopantothenate + L-cysteine + CTP = N-[(R)-4-phosphopantothenoyl]-L-cysteine + CMP + diphosphate + H(+) [RHEA:19397]
Step 4 of 5: pantetheine-phosphate adenylyltransferase (EC 2.7.7.3). Genes: coaD (FNA46_03170, A0A549TGI4)
  (R)-4'-phosphopantetheine + ATP + H(+) = 3'-dephospho-CoA + diphosphate [RHEA:19801]
Step 5 of 5: dephospho-CoA kinase (EC 2.7.1.24). Genes: coaE (FNA46_24930, A0A549SMK6)
  3'-dephospho-CoA + ATP = ADP + CoA + H(+) [RHEA:18245]
